Organism: Neisseria iguanae. Proteins placed by automatic annotation (unreviewed entries).

Sub-pathway: 4-methyl-5-(2-phosphoethyl)-thiazole from 5-(2-hydroxyethyl)-4-methylthiazole
Step 1 of 1: hydroxyethylthiazole kinase (EC 2.7.1.50). Genes: C7N83_06985 (A0A2P7U005), C7N83_06975 (A0A2P7U013), C7N83_06980 (A0A2P7U028)
  5-(2-hydroxyethyl)-4-methylthiazole + ATP = 4-methyl-5-(2-phosphooxyethyl)-thiazole + ADP + H(+) [RHEA:24212]

Sub-pathway: thiamine phosphate from 4-amino-2-methyl-5-diphosphomethylpyrimidine and 4-methyl-5-(2-phosphoethyl)-thiazole
Step 1 of 1: thiamine phosphate synthase (EC 2.5.1.3). Genes: thiE (C7N83_12135, A0A2P7TXK2)
  2-[(2R,5Z)-2-carboxy-4-methylthiazol-5(2H)-ylidene]ethyl phosphate + 4-amino-2-methyl-5-(diphosphooxymethyl)pyrimidine + 2 H(+) = thiamine phosphate + CO2 + diphosphate [RHEA:47844]
  4-methyl-5-(2-phosphooxyethyl)-thiazole + 4-amino-2-methyl-5-(diphosphooxymethyl)pyrimidine + H(+) = thiamine phosphate + diphosphate [RHEA:22328]
  2-(2-carboxy-4-methylthiazol-5-yl)ethyl phosphate + 4-amino-2-methyl-5-(diphosphooxymethyl)pyrimidine + 2 H(+) = thiamine phosphate + CO2 + diphosphate [RHEA:47848]

Sub-pathway: thiamine diphosphate from thiamine phosphate
Step 1 of 1: thiamine-phosphate kinase (EC 2.7.4.16). Genes: thiL (C7N83_03455, A0A2P7U1U3)
  thiamine phosphate + ATP = thiamine diphosphate + ADP [RHEA:15913]

Not placed at a step:
Member: phosphomethylpyrimidine synthase (EC 4.1.99.17). Genes: thiC (C7N83_05055, A0A2P7U144)
  5-amino-1-(5-phospho-beta-D-ribosyl)imidazole + S-adenosyl-L-methionine = 4-amino-2-methyl-5-(phosphooxymethyl)pyrimidine + CO + 5'-deoxyadenosine + formate + L-methionine + 3 H(+) [RHEA:24840]
Member: thiazole synthase (EC 2.8.1.10). Genes: thiG (C7N83_12125, A0A2P7TXJ6)
  [ThiS sulfur-carrier protein]-C-terminal-Gly-aminoethanethioate + 2-iminoacetate + 1-deoxy-D-xylulose 5-phosphate = [ThiS sulfur-carrier protein]-C-terminal Gly-Gly + 2-[(2R,5Z)-2-carboxy-4-methylthiazol-5(2H)-ylidene]ethyl phosphate + 2 H2O + H(+) [RHEA:26297]
Other members. Genes: thiD (C7N83_06970, A0A2P7U044)

Pathway: thiamine diphosphate biosynthesis (cofactor biosynthesis) in Neisseria iguanae.
